Purine metabolism - Corynebacterium guangdongense
KEGG pathway cgf00230
Organism: Corynebacterium guangdongense (Prokaryotes > Bacteria > Actinomycetota > Corynebacterium)
The steps and any description are KEGG's general ones. This genome's genes are matched to them by orthology.
Class: Metabolism > Nucleotide metabolism

De novo purine biosynthesis, PRPP + glutamine => IMP (module M00048, complete in this genome):
1. 5-Phospho-alpha-D-ribose 1-diphosphate + L-Glutamine => 5-Phosphoribosylamine. 5-Phosphoribosylamine + Diphosphate + L-Glutamate <=> L-Glutamine + 5-Phospho-alpha-D-ribose 1-diphosphate + H2O (R01072, EC 2.4.2.14). Catalysed by amidophosphoribosyltransferase: purF (CGUA_11245).
2. 5-Phosphoribosylamine => 5'-Phosphoribosylglycinamide. ATP + 5-Phosphoribosylamine + Glycine <=> ADP + Orthophosphate + 5'-Phosphoribosylglycinamide (R04144, EC 6.3.4.13). Catalysed by phosphoribosylamine---glycine ligase: purD (CGUA_11320).
3. 5'-Phosphoribosylglycinamide => 5'-Phosphoribosyl-N-formylglycinamide. 10-Formyltetrahydrofolate + 5'-Phosphoribosylglycinamide <=> Tetrahydrofolate + 5'-Phosphoribosyl-N-formylglycinamide (R04325, EC 2.1.2.2). Catalysed by phosphoribosylglycinamide formyltransferase 1: purN (CGUA_04030). Alternatively: Formate + ATP + 5'-Phosphoribosylglycinamide <=> ADP + Orthophosphate + 5'-Phosphoribosyl-N-formylglycinamide (R06974, EC 6.3.1.21). Catalysed by phosphoribosylglycinamide formyltransferase 2: purT (CGUA_11880).
4. 5'-Phosphoribosyl-N-formylglycinamide => 2-(Formamido)-N1-(5'-phosphoribosyl)acetamidine. ATP + 5'-Phosphoribosyl-N-formylglycinamide + L-Glutamine + H2O <=> ADP + Orthophosphate + 2-(Formamido)-N1-(5'-phosphoribosyl)acetamidine + L-Glutamate (R04463, EC 6.3.5.3). Catalysed by phosphoribosylformylglycinamidine synthase: purL (CGUA_03010).
5. 2-(Formamido)-N1-(5'-phosphoribosyl)acetamidine => Aminoimidazole ribotide. ATP + 2-(Formamido)-N1-(5'-phosphoribosyl)acetamidine <=> ADP + Orthophosphate + Aminoimidazole ribotide (R04208, EC 6.3.3.1). Catalysed by phosphoribosylformylglycinamidine cyclo-ligase: purM (CGUA_11240).
6. Aminoimidazole ribotide => 5-Carboxyamino-1-(5-phospho-D-ribosyl)imidazole. ATP + Aminoimidazole ribotide + HCO3- <=> ADP + Orthophosphate + 5-Carboxyamino-1-(5-phospho-D-ribosyl)imidazole (R07404, EC 6.3.4.18). Catalysed by 5-(carboxyamino)imidazole ribonucleotide synthase: purK (CGUA_03270).
7. 5-Carboxyamino-1-(5-phospho-D-ribosyl)imidazole <=> 1-(5-Phospho-D-ribosyl)-5-amino-4-imidazolecarboxylate (R07405, EC 5.4.99.18). Catalysed by 5-(carboxyamino)imidazole ribonucleotide mutase: purE (CGUA_03275).
8. 1-(5-Phospho-D-ribosyl)-5-amino-4-imidazolecarboxylate <=> 1-(5'-Phosphoribosyl)-5-amino-4-(N-succinocarboxamide)-imidazole. ATP + 1-(5-Phospho-D-ribosyl)-5-amino-4-imidazolecarboxylate + L-Aspartate <=> ADP + Orthophosphate + 1-(5'-Phosphoribosyl)-5-amino-4-(N-succinocarboxamide)-imidazole (R04591, EC 6.3.2.6). Catalysed by phosphoribosylaminoimidazole-succinocarboxamide synthase: purC (CGUA_11300).
9. 1-(5'-Phosphoribosyl)-5-amino-4-(N-succinocarboxamide)-imidazole <=> 1-(5'-Phosphoribosyl)-5-amino-4-imidazolecarboxamide. 1-(5'-Phosphoribosyl)-5-amino-4-(N-succinocarboxamide)-imidazole <=> Fumarate + 1-(5'-Phosphoribosyl)-5-amino-4-imidazolecarboxamide (R04559, EC 4.3.2.2). Catalysed by adenylosuccinate lyase: purB (CGUA_11310).
10. 1-(5'-Phosphoribosyl)-5-amino-4-imidazolecarboxamide => 1-(5'-Phosphoribosyl)-5-formamido-4-imidazolecarboxamide. 10-Formyltetrahydrofolate + 1-(5'-Phosphoribosyl)-5-amino-4-imidazolecarboxamide <=> Tetrahydrofolate + 1-(5'-Phosphoribosyl)-5-formamido-4-imidazolecarboxamide (R04560, EC 2.1.2.3). Catalysed by phosphoribosylaminoimidazolecarboxamide formyltransferase / IMP cyclohydrolase: purH (CGUA_04035).
11. 1-(5'-Phosphoribosyl)-5-formamido-4-imidazolecarboxamide <=> IMP. IMP + H2O <=> 1-(5'-Phosphoribosyl)-5-formamido-4-imidazolecarboxamide (R01127, EC 3.5.4.10). Catalysed by phosphoribosylaminoimidazolecarboxamide formyltransferase / IMP cyclohydrolase: purH.

Guanine ribonucleotide biosynthesis, IMP => GDP,GTP (module M00050, complete in this genome):
1. IMP => Xanthosine 5'-phosphate. IMP + NAD+ + H2O <=> Xanthosine 5'-phosphate + NADH + H+ (R01130, EC 1.1.1.205). Catalysed by IMP dehydrogenase: guaB1 (CGUA_02855), CGUA_02870.
2. Xanthosine 5'-phosphate => GMP. ATP + Xanthosine 5'-phosphate + Ammonia <=> AMP + Diphosphate + GMP (R01230, EC 6.3.5.2). Catalysed by GMP synthase (glutamine-hydrolysing): guaA (CGUA_02880). Alternatively: ATP + Xanthosine 5'-phosphate + L-Glutamine + H2O <=> AMP + Diphosphate + GMP + L-Glutamate (R01231, EC 6.3.5.2). Catalysed by GMP synthase (glutamine-hydrolysing): guaA.
3. GMP <=> GDP. ATP + GMP <=> ADP + GDP (R00332, EC 2.7.4.8). Catalysed by guanylate kinase: gmk (CGUA_07055).
4. GDP <=> GTP. ATP + GDP <=> ADP + GTP (R00330, EC 2.7.4.6). Catalysed by nucleoside-diphosphate kinase: ndk (CGUA_10230).

Adenine ribonucleotide biosynthesis, IMP => ADP,ATP (module M00049, complete in this genome):
1. IMP => N6-(1,2-Dicarboxyethyl)-AMP. GTP + IMP + L-Aspartate <=> GDP + Orthophosphate + N6-(1,2-Dicarboxyethyl)-AMP (R01135, EC 6.3.4.4). Catalysed by adenylosuccinate synthase: purA (CGUA_11885).
2. N6-(1,2-Dicarboxyethyl)-AMP => AMP. N6-(1,2-Dicarboxyethyl)-AMP <=> Fumarate + AMP (R01083, EC 4.3.2.2). Catalysed by adenylosuccinate lyase: purB.
3. AMP <=> ADP. ATP + AMP <=> 2 ADP (R00127, EC 2.7.4.3). Catalysed by adenylate kinase: adk (CGUA_02605).
4. ADP <=> ATP. ATP + NDP <=> ADP + Nucleoside triphosphate (R00331, EC 2.7.4.6). Catalysed by nucleoside-diphosphate kinase: ndk.

Deoxyribonucleotide biosynthesis, ADP/GDP/CDP/UDP => dATP/dGTP/dCTP/dUTP (module M00053, complete in this genome):
1. ADP => dADP. dADP + Thioredoxin disulfide + H2O <=> Thioredoxin + ADP (R02017, EC 1.17.4.1). Catalysed by ribonucleoside-diphosphate reductase alpha chain: nrdE2 (CGUA_10975); ribonucleoside-diphosphate reductase beta chain: nrdF2 (CGUA_09575).
2. dADP <=> dATP. ATP + dADP <=> ADP + dATP (R01137, EC 2.7.4.6). Catalysed by nucleoside-diphosphate kinase: ndk.
3. New starting compound: GDP => dGDP. dGDP + Thioredoxin disulfide + H2O <=> GDP + Thioredoxin (R02019, EC 1.17.4.1). Catalysed by ribonucleoside-diphosphate reductase alpha chain: nrdE2; ribonucleoside-diphosphate reductase beta chain: nrdF2.
4. dGDP <=> dGTP. ATP + dGDP <=> ADP + dGTP (R01857, EC 2.7.4.6). Catalysed by nucleoside-diphosphate kinase: ndk.
5. New starting compound: CDP => dCDP. dCDP + Thioredoxin disulfide + H2O <=> Thioredoxin + CDP (R02024, EC 1.17.4.1). Catalysed by ribonucleoside-diphosphate reductase alpha chain: nrdE2; ribonucleoside-diphosphate reductase beta chain: nrdF2.
6. dCDP => dCTP. ATP + dCDP <=> ADP + dCTP (R02326, EC 2.7.4.6). Catalysed by nucleoside-diphosphate kinase: ndk.
7. New starting compound: UDP => dUDP. dUDP + Thioredoxin disulfide + H2O <=> Thioredoxin + UDP (R02018, EC 1.17.4.1). Catalysed by ribonucleoside-diphosphate reductase alpha chain: nrdE2; ribonucleoside-diphosphate reductase beta chain: nrdF2.
8. dUDP => dUTP. ATP + dUDP <=> ADP + dUTP (R02331, EC 2.7.4.6). Catalysed by nucleoside-diphosphate kinase: ndk.

Adenine ribonucleotide degradation, AMP => Urate (module M00958, partly present):
1. AMP => IMP. Reaction R00181. No gene is listed for this step.
2. IMP => Inosine. IMP + H2O <=> Inosine + Orthophosphate (R01126, EC 3.1.3.5). Catalysed by 5'-nucleotidase: yhcR (CGUA_07250); 5'-nucleotidase: nagD (CGUA_09290).
3. From the substrate of step 1: AMP => Adenosine. AMP + H2O <=> Adenosine + Orthophosphate (R00183, EC 3.1.3.5). Catalysed by 5'-nucleotidase: yhcR; 5'-nucleotidase: nagD.
4. Adenosine => Inosine. Adenosine + H2O <=> Inosine + Ammonia (R01560, EC 3.5.4.4). Catalysed by adenosine deaminase: CGUA_03080; purine-nucleoside/S-methyl-5'-thioadenosine phosphorylase / adenosine deaminase: yfiH (CGUA_08685).
5. Inosine <=> Hypoxanthine. Inosine + Orthophosphate <=> Hypoxanthine + alpha-D-Ribose 1-phosphate (R01863, EC 2.4.2.1). Catalysed by purine-nucleoside phosphorylase: deoD (CGUA_08180); purine-nucleoside/S-methyl-5'-thioadenosine phosphorylase / adenosine deaminase: yfiH.
6. Hypoxanthine => Xanthine. Reaction R01768 or R01769. No gene is listed for this step.
7. Xanthine => Urate. Reaction R02103 or R02107. No gene is listed for this step.

Guanine ribonucleotide degradation, GMP => Urate (module M00959, partly present):
1. GMP => Guanosine. GMP + H2O <=> Guanosine + Orthophosphate (R01227, EC 3.1.3.5). Catalysed by 5'-nucleotidase: yhcR; 5'-nucleotidase: nagD.
2. Guanosine <=> Guanine. Guanosine + Orthophosphate <=> Guanine + alpha-D-Ribose 1-phosphate (R02147, EC 2.4.2.1). Catalysed by purine-nucleoside phosphorylase: deoD; purine-nucleoside/S-methyl-5'-thioadenosine phosphorylase / adenosine deaminase: yfiH.
3. Guanine => Xanthine. Reaction R01676. No gene is listed for this step.
4. Xanthine => Urate. Reaction R02103 or R02107. No gene is listed for this step.

Further reactions:
- D-Ribose 5-phosphate => 5-Phospho-alpha-D-ribose 1-diphosphate. ATP + D-Ribose 5-phosphate <=> AMP + 5-Phospho-alpha-D-ribose 1-diphosphate (R01049, EC 2.7.6.1). Catalysed by ribose-phosphate pyrophosphokinase: prs (CGUA_04400).
- 1-(5'-Phosphoribosyl)-5-amino-4-imidazolecarboxamide <=> 5-Amino-4-imidazolecarboxyamide. 1-(5'-Phosphoribosyl)-5-amino-4-imidazolecarboxamide + Diphosphate <=> 5-Amino-4-imidazolecarboxyamide + 5-Phospho-alpha-D-ribose 1-diphosphate (R04378, EC 2.4.2.7). Catalysed by adenine phosphoribosyltransferase: apt (CGUA_07265).
- AMP => Adenine. AMP + H2O <=> Adenine + D-Ribose 5-phosphate (R00182, EC 3.2.2.4). Catalysed by AMP nucleosidase: amn (CGUA_00500).
- Hypoxanthine => IMP. IMP + Diphosphate <=> Hypoxanthine + 5-Phospho-alpha-D-ribose 1-diphosphate (R01132, EC 2.4.2.8). Catalysed by hypoxanthine phosphoribosyltransferase: hpt (CGUA_11665).
- Adenine <=> Deoxyadenosine. Deoxyadenosine + Orthophosphate <=> Adenine + 2-Deoxy-D-ribose 1-phosphate (R02557, EC 2.4.2.1). Catalysed by purine-nucleoside phosphorylase: deoD.
- dAMP <=> dADP. ATP + dAMP <=> ADP + dADP (R01547, EC 2.7.4.3). Catalysed by adenylate kinase: adk.
- dAMP <=> Deoxyadenosine. dAMP + H2O <=> Deoxyadenosine + Orthophosphate (R02088, EC 3.1.3.5). Catalysed by 5'-nucleotidase: yhcR; 5'-nucleotidase: nagD.
- Deoxyadenosine => Deoxyinosine. Deoxyadenosine + H2O <=> Deoxyinosine + Ammonia (R02556, EC 3.5.4.4). Catalysed by adenosine deaminase: CGUA_03080.
- Deoxyinosine <=> Hypoxanthine. Deoxyinosine + Orthophosphate <=> Hypoxanthine + 2-Deoxy-D-ribose 1-phosphate (R02748, EC 2.4.2.1). Catalysed by purine-nucleoside phosphorylase: deoD.
- AMP <=> Adenine. AMP + Diphosphate <=> Adenine + 5-Phospho-alpha-D-ribose 1-diphosphate (R00190, EC 2.4.2.7). Catalysed by adenine phosphoribosyltransferase: apt.
- Inosine => Hypoxanthine. Inosine + H2O <=> Hypoxanthine + D-Ribose (R01770, EC 3.2.2.1, 3.2.2.2). Catalysed by purine nucleosidase: rihA1 (CGUA_05205); inosine/uridine nucleosidase: rihB (CGUA_01510).
- Adenosine => Adenine. Adenosine + H2O <=> Adenine + D-Ribose (R01245, EC 3.2.2.1). Catalysed by purine nucleosidase: rihA1.
- Adenosine <=> Adenine. Adenosine + Orthophosphate <=> Adenine + alpha-D-Ribose 1-phosphate (R01561, EC 2.4.2.1). Catalysed by purine-nucleoside phosphorylase: deoD; purine-nucleoside/S-methyl-5'-thioadenosine phosphorylase / adenosine deaminase: yfiH.
- Xanthine => Xanthosine 5'-phosphate. Xanthosine 5'-phosphate + Diphosphate <=> Xanthine + 5-Phospho-alpha-D-ribose 1-diphosphate (R02142, EC 2.4.2.8). Catalysed by hypoxanthine phosphoribosyltransferase: hpt.
- Xanthosine 5'-phosphate => Xanthosine. Xanthosine 5'-phosphate + H2O <=> Xanthosine + Orthophosphate (R02719, EC 3.1.3.5). Catalysed by 5'-nucleotidase: yhcR; 5'-nucleotidase: nagD.
- Xanthosine => Xanthine. Xanthosine + H2O <=> Xanthine + D-Ribose (R02143, EC 3.2.2.1). Catalysed by purine nucleosidase: rihA1.
- Xanthosine <=> Xanthine. Xanthosine + Orthophosphate <=> Xanthine + alpha-D-Ribose 1-phosphate (R02297, EC 2.4.2.1). Catalysed by purine-nucleoside phosphorylase: deoD.
- Urea => HCO3- + Ammonia. Urea + 2 H2O <=> HCO3- + 2 Ammonia (R13420, EC 3.5.1.5). Catalysed by urease subunit alpha: ureC (CGUA_11575); urease subunit beta: ureB (CGUA_11580); urease subunit gamma: ureA (CGUA_11585).
- ADP => P1,P4-Bis(5'-adenosyl)tetraphosphate. ADP + ATP <=> Orthophosphate + P1,P4-Bis(5'-adenosyl)tetraphosphate (R00126, EC 2.7.7.53). Catalysed by ATP adenylyltransferase: CGUA_07340.
- ATP => 3',5'-Cyclic AMP. ATP <=> 3',5'-Cyclic AMP + Diphosphate (R00089, EC 4.6.1.1). Catalysed by adenylate cyclase: cyaB (CGUA_01235).
- ATP => dATP. ATP + Formate <=> dATP + CO2 + H2O (R11634, EC 1.1.98.6). Catalysed by ribonucleoside-triphosphate reductase (formate): nrdD (CGUA_10740).
- GMP => IMP. IMP + Ammonia + NADP+ <=> GMP + NADPH + H+ (R01134, EC 1.7.1.7). Catalysed by GMP reductase: guaB2 (CGUA_04825).
- Guanosine => Guanine. Guanosine + H2O <=> Guanine + D-Ribose (R01677, EC 3.2.2.1). Catalysed by purine nucleosidase: rihA1.
- Guanine => GMP. GMP + Diphosphate <=> Guanine + 5-Phospho-alpha-D-ribose 1-diphosphate (R01229, EC 2.4.2.8). Catalysed by hypoxanthine phosphoribosyltransferase: hpt.
- dGTP => dGMP. dGTP + H2O <=> dGMP + Diphosphate (R01855, EC 3.6.1.-). Catalysed by XTP/dITP diphosphohydrolase: CGUA_10875.
- dGMP <=> Deoxyguanosine. dGMP + H2O <=> Deoxyguanosine + Orthophosphate (R01968, EC 3.1.3.5). Catalysed by 5'-nucleotidase: yhcR; 5'-nucleotidase: nagD.
- dGMP <=> dGDP. ATP + dGMP <=> ADP + dGDP (R02090, EC 2.7.4.8). Catalysed by guanylate kinase: gmk.
- N6-Succino-2-amino-2'-deoxyadenylate => dZMP. N6-Succino-2-amino-2'-deoxyadenylate <=> dZMP + Fumarate (R12851, EC 4.3.2.2). Catalysed by adenylosuccinate lyase: purB.
- dZMP => dZDP. dZMP + ATP <=> dZDP + ADP (R12852, EC 2.7.4.8). Catalysed by guanylate kinase: gmk.
- dZDP => dZTP. dZDP + ATP <=> dZTP + ADP (R12853, EC 2.7.4.6). Catalysed by nucleoside-diphosphate kinase: ndk.
- Deoxyguanosine <=> Guanine. Deoxyguanosine + Orthophosphate <=> Guanine + 2-Deoxy-D-ribose 1-phosphate (R01969, EC 2.4.2.1). Catalysed by purine-nucleoside phosphorylase: deoD.
- dGTP => Deoxyguanosine. dGTP + H2O <=> Deoxyguanosine + Triphosphate (R01856, EC 3.1.5.1). Catalysed by dGTPase: dgt (CGUA_09805).
- GTP => Guanosine 3'-diphosphate 5'-triphosphate. ATP + GTP <=> AMP + Guanosine 3'-diphosphate 5'-triphosphate (R00429, EC 2.7.6.5). Catalysed by GTP diphosphokinase / guanosine-3',5'-bis(diphosphate) 3'-diphosphatase: relA (CGUA_07260).
- Guanosine 3'-diphosphate 5'-triphosphate <=> Guanosine 3',5'-bis(diphosphate). Guanosine 3'-diphosphate 5'-triphosphate + H2O <=> Guanosine 3',5'-bis(diphosphate) + Orthophosphate (R03409, EC 3.6.1.11, 3.6.1.40). Catalysed by exopolyphosphatase / guanosine-5'-triphosphate,3'-diphosphate pyrophosphatase: ppx (CGUA_01980), gppA (CGUA_04495).
- Guanosine 3',5'-bis(diphosphate) <=> GDP. Guanosine 3',5'-bis(diphosphate) + H2O <=> GDP + Diphosphate (R00336, EC 3.1.7.2). Catalysed by GTP diphosphokinase / guanosine-3',5'-bis(diphosphate) 3'-diphosphatase: relA.
- GTP => 3',5'-Cyclic GMP. GTP <=> 3',5'-Cyclic GMP + Diphosphate (R00434, EC 4.6.1.1). Catalysed by adenylate cyclase: cyaB.
- GTP => dGTP. GTP + Formate <=> dGTP + CO2 + H2O (R11633, EC 1.1.98.6). Catalysed by ribonucleoside-triphosphate reductase (formate): nrdD.
- IDP <=> ITP. ATP + IDP <=> ADP + ITP (R00722, EC 2.7.4.6). Catalysed by nucleoside-diphosphate kinase: ndk.
- ITP => IMP. ITP + H2O <=> IMP + Diphosphate (R00720, EC 3.6.1.66). Catalysed by XTP/dITP diphosphohydrolase: CGUA_10875.
- alpha-D-Ribose 1-phosphate <=> D-Ribose 5-phosphate (R01057, EC 5.4.2.2). Catalysed by phosphoglucomutase: pgm (CGUA_11035).
- XTP => Xanthosine 5'-phosphate. XTP + H2O <=> Xanthosine 5'-phosphate + Diphosphate (R02720, EC 3.6.1.66). Catalysed by XTP/dITP diphosphohydrolase: CGUA_10875.
- dIDP <=> dITP. ATP + dIDP <=> ADP + dITP (R03530, EC 2.7.4.6). Catalysed by nucleoside-diphosphate kinase: ndk.
- dITP => 2'-Deoxyinosine 5'-phosphate. dITP + H2O <=> 2'-Deoxyinosine 5'-phosphate + Diphosphate (R03531, EC 3.6.1.66). Catalysed by XTP/dITP diphosphohydrolase: CGUA_10875.
- Sulfate => Adenylyl sulfate. ATP + Sulfate <=> Diphosphate + Adenylyl sulfate (R00529, EC 2.7.7.4). Catalysed by sulfate adenylyltransferase subunit 1: cysNC (CGUA_12075); sulfate adenylyltransferase subunit 2: cysD (CGUA_12080).
- Adenylyl sulfate => P1,P4-Bis(5'-adenosyl)tetraphosphate. Adenylyl sulfate + ATP <=> Sulfate + P1,P4-Bis(5'-adenosyl)tetraphosphate (R01618, EC 2.7.7.53). Catalysed by ATP adenylyltransferase: CGUA_07340.

Modules complete in this genome:
- De novo purine biosynthesis, PRPP + glutamine => IMP (M00048)
- Adenine ribonucleotide biosynthesis, IMP => ADP,ATP (M00049)
- Guanine ribonucleotide biosynthesis, IMP => GDP,GTP (M00050)
- Deoxyribonucleotide biosynthesis, ADP/GDP/CDP/UDP => dATP/dGTP/dCTP/dUTP (M00053)
- PRPP biosynthesis, ribose-5P => PRPP (M00005)
